Murein Recycling in Isobaculum melis DSM 13760
Subsystem of EMBL GEMs Isobaculum melis DSM 13760, a genome-scale metabolic model of Isobaculum melis DSM 13760. It holds 3 reactions and 2 genes.
The model file names no subsystems; reactions are grouped by the subsystem or pathway that their identifiers have in BiGG, VMH, KEGG or MetaCyc, so a group may be only a fragment of its pathway.

- L-alanine-L-glutamate + H2O → L-Alanine + L-Glutamate in the cytosol. L-alanyl-gamma-L-glutamate peptidase (EC 3.4.13.18), encoded by WP_092654218.1.
- Two linked disacharide tetrapeptide murein units (uncrosslinked, middle of chain) → 2 N-Acetyl-D-glucosamine(anhydrous)N-Acetylmuramyl-tetrapeptide in the periplasm. Murein lytic transglycosylase (murein4p4p) (periplasm), no gene assigned.
- N-Acetyl-D-glucosamine(anhydrous)N-Acetylmuramyl-tetrapeptide + H2O → L-alanine-D-glutamate-meso-2,6-diaminoheptanedioate-D-alanine + N-Acetyl-D-glucosamine(anhydrous)N-Acetylmuramic acid in the periplasm. N-Acetyl-D-glucosamine(anhydrous)N-Acetylmuramyl-tetrapeptide amidase (periplasm), encoded by WP_092651318.1.